L-phenylalanine biosynthesis in Paraburkholderia caballeronis

Class: Amino-acid biosynthesis. Proteins placed by automatic annotation (unreviewed entries).

Sub-pathway: phenylpyruvate from prephenate
Step 1 of 1: prephenate dehydratase (EC 4.2.1.51); chorismate mutase (EC 5.4.99.5). Genes: SAMN05192542_12053 (A0A1H7UR11)
  prephenate + H(+) = 3-phenylpyruvate + CO2 + H2O [RHEA:21648]
  chorismate = prephenate [RHEA:13897]
